Pathway: RNA degradation - Streptomyces cyaneogriseus
KEGG pathway scw03018
Organism: Streptomyces cyaneogriseus (Prokaryotes > Bacteria > Actinomycetota > Streptomyces)
Genes are placed on KEGG's reference pathway by orthology. The organism may not use every step.
Class: Genetic Information Processing > Folding, sorting and degradation

Genes
  TU94_11250: ribonuclease E [K08300; EC 3.1.26.12]
  eno (TU94_13565): enolase [K01689; EC 4.2.1.11]
  TU94_24275: polynucleotide phosphorylase [K00962; EC 2.7.7.8]
  TU94_19130: ATP-dependent DNA helicase RecQ [K03654; EC 5.6.2.4]
  TU94_24670: ATP-dependent DNA helicase RecQ [K03654; EC 5.6.2.4]
  TU94_30995: ATP-dependent DNA helicase RecQ [K03654; EC 5.6.2.4]
  TU94_02760: transcription termination factor Rho [K03628]
  TU94_24315: ribonuclease [K12574; EC 3.1.-.-]
  TU94_03710: ribonuclease [K12574; EC 3.1.-.-]
  dnaK (TU94_15705): molecular chaperone DnaK [K04043]
  dnaK (TU94_27735): molecular chaperone DnaK [K04043]
  groEL (TU94_19790): molecular chaperone GroEL [K04077; EC 5.6.1.7]
  groEL (TU94_18300): molecular chaperone GroEL [K04077; EC 5.6.1.7]
  TU94_17730: polyphosphate kinase [K00937; EC 2.7.4.1]
  TU94_16575: RNA nucleotidyltransferase [K00970; EC 2.7.7.19]
